Thiamine metabolism - Moraxella bovis
KEGG pathway mboi00730
Organism: Moraxella bovis (Prokaryotes > Bacteria > other Gammaproteobacteria > Moraxella)
The steps and any description are KEGG's general ones. This genome's genes are matched to them by orthology.
Class: Metabolism > Metabolism of cofactors and vitamins

Thiamine salvage pathway, HMP/HET => TMP (module M00899, complete in this genome)
Step 1: 5-(2-Hydroxyethyl)-4-methylthiazole => 4-Methyl-5-(2-phosphooxyethyl)thiazole. ATP + 5-(2-Hydroxyethyl)-4-methylthiazole <=> ADP + 4-Methyl-5-(2-phosphooxyethyl)thiazole (R04448, EC 2.7.1.50). Catalysed by hydroxyethylthiazole kinase: DQF64_10320.
Step 2: New starting compound: 4-Amino-5-hydroxymethyl-2-methylpyrimidine => 4-Amino-2-methyl-5-(phosphooxymethyl)pyrimidine. ATP + 4-Amino-5-hydroxymethyl-2-methylpyrimidine <=> ADP + 4-Amino-2-methyl-5-(phosphooxymethyl)pyrimidine (R03471, EC 2.7.1.49). Catalysed by hydroxymethylpyrimidine/phosphomethylpyrimidine kinase: thiD (DQF64_10315).
Step 3: 4-Amino-2-methyl-5-(phosphooxymethyl)pyrimidine => 4-Amino-5-hydroxymethyl-2-methylpyrimidine diphosphate. ATP + 4-Amino-2-methyl-5-(phosphooxymethyl)pyrimidine <=> ADP + 4-Amino-5-hydroxymethyl-2-methylpyrimidine diphosphate (R04509, EC 2.7.4.7). Catalysed by hydroxymethylpyrimidine/phosphomethylpyrimidine kinase: thiD.
Step 4: 4-Amino-5-hydroxymethyl-2-methylpyrimidine diphosphate + 4-Methyl-5-(2-phosphooxyethyl)thiazole => Thiamin monophosphate. 4-Amino-5-hydroxymethyl-2-methylpyrimidine diphosphate + 4-Methyl-5-(2-phosphooxyethyl)thiazole <=> Diphosphate + Thiamin monophosphate (R03223, EC 2.5.1.3). Catalysed by thiamine-phosphate pyrophosphorylase: DQF64_10310, DQF64_03140.

Thiamine biosynthesis, archaea, AIR (+ NAD+) => TMP/TPP (module M00896, partly present)
Step 1: Glycine + NAD+ => ADP-5-ethyl-4-methylthiazole-2-carboxylate. Reaction R12026. No gene is listed for this step.
Step 2: ADP-5-ethyl-4-methylthiazole-2-carboxylate => 2-(2-Carboxy-4-methylthiazol-5-yl)ethyl phosphate. Reaction R10711. No gene is listed for this step.
Step 3: New starting compound: Aminoimidazole ribotide => 4-Amino-2-methyl-5-(phosphooxymethyl)pyrimidine. Reaction R03472. No gene is listed for this step.
Step 4: 4-Amino-2-methyl-5-(phosphooxymethyl)pyrimidine => 4-Amino-5-hydroxymethyl-2-methylpyrimidine diphosphate. Reaction R04509 (thiD), as in step 3 of module M00899.
Step 5: 4-Amino-5-hydroxymethyl-2-methylpyrimidine diphosphate + 2-(2-Carboxy-4-methylthiazol-5-yl)ethyl phosphate => Thiamin monophosphate. 4-Amino-5-hydroxymethyl-2-methylpyrimidine diphosphate + 2-(2-Carboxy-4-methylthiazol-5-yl)ethyl phosphate <=> Thiamin monophosphate + Diphosphate + CO2 (R10712, EC 2.5.1.3). Catalysed by thiamine-phosphate pyrophosphorylase: DQF64_10310, DQF64_03140.
Step 6: Thiamin monophosphate => Thiamin diphosphate. ATP + Thiamin monophosphate <=> ADP + Thiamin diphosphate (R00617, EC 2.7.4.16). Catalysed by thiamine-monophosphate kinase: thiL (DQF64_03340).

Further reactions
  Thiamin monophosphate => Thiamine. Thiamin monophosphate + H2O <=> Thiamine + Orthophosphate (R02135, EC 3.1.3.100). Catalysed by ribosome biogenesis GTPase / thiamine phosphate phosphatase: rsgA (DQF64_03580).
  Thiamin diphosphate => Thiamin monophosphate. Thiamin diphosphate + H2O <=> Thiamin monophosphate + Orthophosphate (R00615, EC 3.6.1.-). Catalysed by ribosome biogenesis GTPase / thiamine phosphate phosphatase: rsgA.
  Thiamin diphosphate => Thiamin triphosphate. Thiamin diphosphate + ADP <=> Thiamin triphosphate + AMP (R11319, EC 2.7.4.3). Catalysed by adenylate kinase: DQF64_09945.
  D-Glyceraldehyde 3-phosphate + Pyruvate => 1-Deoxy-D-xylulose 5-phosphate. Pyruvate + D-Glyceraldehyde 3-phosphate <=> 1-Deoxy-D-xylulose 5-phosphate + CO2 (R05636, EC 2.2.1.7). Catalysed by 1-deoxy-D-xylulose-5-phosphate synthase: DQF64_03665.
  [Enzyme]-cysteine + L-Cysteine => [Enzyme]-S-sulfanylcysteine. [Enzyme]-cysteine + L-Cysteine <=> [Enzyme]-S-sulfanylcysteine + L-Alanine (R07460, EC 2.8.1.7). Catalysed by cysteine desulfurase: DQF64_06565.

Modules complete in this genome
  Thiamine salvage pathway, HMP/HET => TMP (M00899)
